Phagosome - Branchiostoma floridae (Florida lancelet)
KEGG pathway bfo04145
Organism: Branchiostoma floridae (Florida lancelet) (Eukaryotes > Animals > other Chordates > Cephalochordates)
The steps and any description are KEGG's general ones. This genome's genes are matched to them by orthology.
Class: Cellular Processes > Transport and catabolism

Interactions and regulation (reference wiring, genes placed by orthology):
* Key: -> activation, -| inhibition, => induced expression, =| repressed expression, --- binding, -+- dissociation, ..> indirect effect, -/- lost interaction, ... state change.
* 118407271 [EEA1] --- 118409779 [PIK3C3]
* the complex of 118406583 [DYNC1H] group (118406583 [DYNC1H], 118422370 [DYNC1H], 118419531 [DYNC2H], 118431893 [DYNC1I], 118418684 [DYNC1LI]) + 118408968 [RAB7A] --- the complex of 118415791 [TUBA] group (118415791 [TUBA], 118403403 [TUBA], 118406986 [TUBA], 118424047 [TUBA], 118424112 [TUBA], 118424136 [TUBA], 118424150 [TUBA], 118421321 [TUBA], 118421791 [TUBA], 118422466 [TUBA]) + 118412815 [TUBB]/118406454 [TUBB]/118431908 [TUBB]
* 118415791 [TUBA] group --- 118412815 [TUBB]/118406454 [TUBB]/118431908 [TUBB]

Genes:
* 118430294: vesicle-associated membrane protein 3-like isoform X1 [K13505]
* 118431653: syntaxin-12-like isoform X1 [K13813]
* 118412592: actin, muscle-like [K05692]
* 118404043: actin-2-like [K05692]
* 118424559: actin, cytoplasmic A3a isoform X1 [K05692]
* 118424560: actin CyI, cytoplasmic-like [K05692]
* 118428830: actin, cytoplasmic [K05692]
* 118428928: actin-3-like [K05692]
* 118428930: actin, adductor muscle-like [K05692]
* 118428931: actin-1-like [K05692]
* 118428932: actin-3-like [K05692]
* 118428933: actin-3-like [K05692]
* 118428934: actin, cytoplasmic-like [K05692]
* 118428935: actin, cytoplasmic-like [K05692]
* 118429842: actin-5-like isoform X1 [K05692]
* 118421789: actin-2-like [K05692]
* 118430578: actin-2-like [K05692]
* 118430581: actin, cytoplasmic-like [K05692]
* 118430584: actin-2-like [K05692]
* 118431028: actin, cytoskeletal 3-like isoform X1 [K05692]
* 118414757: syntaxin-18-like [K08492]
* 118421039: vesicle-trafficking protein SEC22b-B-like [K08517]
* 118407271: early endosome antigen 1-like [K12478]
* 118409779: phosphatidylinositol 3-kinase catalytic subunit type 3-like [K00914; EC 2.7.1.137]
* 118428852: hepatocyte growth factor-regulated tyrosine kinase substrate-like isoform X1 [K12182]
* 118413398: V-type proton ATPase catalytic subunit A-like [K02145; EC 7.1.2.2]
* 118412860: V-type proton ATPase subunit B isoform X1 [K02147]
* 118404636: V-type proton ATPase subunit C 1-A-like isoform X1 [K02148]
* 118420051: V-type proton ATPase subunit D-like [K02149]
* 118406807: V-type proton ATPase subunit E-like [K02150]
* 118403199: V-type proton ATPase subunit F-like [K02151]
* 118421352: V-type proton ATPase subunit G-like [K02152]
* 118414758: V-type proton ATPase subunit e 1-like [K02153]
* 118403173: V-type proton ATPase 116 kDa subunit a1-like isoform X1 [K02154]
* 118418021: V-type proton ATPase subunit d [K02146]
* 118418373: V-type proton ATPase subunit d-like [K02146]
* 118404080: V-type proton ATPase subunit H-like [K02144]
* 118418835: V-type proton ATPase 16 kDa proteolipid subunit-like [K02155]
* 118412176: V-type proton ATPase 21 kDa proteolipid subunit-like [K03661]
* 118416075: V-type proton ATPase subunit S1-like isoform X1 [K03662]
* 118408968: ras-related protein Rab-7a-like [K07897; EC 3.6.5.2]
* 118406583: dynein heavy chain 3, axonemal-like [K10413]
* 118422370: cytoplasmic dynein 1 heavy chain 1-like isoform X1 [K10413]
* 118419531: cytoplasmic dynein 2 heavy chain 1-like [K10414]
* 118431893: cytoplasmic dynein 1 intermediate chain 2-like [K10415]
* 118418684: cytoplasmic dynein 1 light intermediate chain 1-like isoform X1 [K10416]
* 118415791: tubulin alpha-8 chain-like isoform X1 [K07374]
* 118403403: tubulin alpha-1C chain-like [K07374]
* 118406986: tubulin alpha-1C chain-like isoform X1 [K07374]
* 118424047: tubulin alpha-1A chain [K07374]
* 118424112: tubulin alpha-1A chain-like [K07374]
* 118424136: tubulin alpha-3 chain-like isoform X1 [K07374]
* 118424150: tubulin alpha-1A chain-like [K07374]
* 118421321: tubulin alpha-1A chain-like [K07374]
* 118421791: tubulin alpha-1A chain-like [K07374]
* 118422466: tubulin alpha-1A chain-like [K07374]
* 118412815: tubulin beta-4B chain [K07375]
* 118406454: uncharacterized protein LOC118406454 [K07375]
* 118431908: tubulin beta chain-like [K07375]
* 118411121: lysosome-associated membrane glycoprotein 1-like [K06528]
* 118411123: lysosome-associated membrane glycoprotein 1-like [K06528]
* 118411342: lysosome-associated membrane glycoprotein 1-like [K06528]
* 118426854: lysosome-associated membrane glycoprotein 1-like [K06528]
* 118427310: lysosome-associated membrane glycoprotein 1-like [K06528]
* 118411167: lysosome-associated membrane glycoprotein 1-like [K06528]
* 118405695: 1-phosphatidylinositol 3-phosphate 5-kinase-like isoform X1 [K00921; EC 2.7.1.150]
* 118424462: uncharacterized protein LOC118424462 isoform X1 [K10089]
* 118424907: cation-dependent mannose-6-phosphate receptor-like [K10089]
* 118419374: uncharacterized protein LOC118419374 [K10089]
* 118421415: uncharacterized protein LOC118421415 isoform X1 [K10089]
* 118430515: cation-dependent mannose-6-phosphate receptor-like [K10089]
* 118413899: nitric oxide synthase, brain-like [K13240; EC 1.14.13.39]
* 118404760: LOW QUALITY PROTEIN: nitric oxide synthase, brain-like [K13240; EC 1.14.13.39]
* 118426508: nitric oxide synthase, brain-like isoform X1 [K13240; EC 1.14.13.39]
* 118406160: digestive cysteine proteinase 1-like [K01365; EC 3.4.22.15]
* 118406260: cathepsin L1-like [K01365; EC 3.4.22.15]
* 118422182: oryzain alpha chain-like [K01365; EC 3.4.22.15]
* 118422401: cathepsin L1-like [K01365; EC 3.4.22.15]
* 118422574: cathepsin L1-like [K01365; EC 3.4.22.15]
* 118422575: cathepsin L1-like [K01365; EC 3.4.22.15]
* 118422576: cathepsin L1-like [K01365; EC 3.4.22.15]
* 118422580: cathepsin L1-like [K01365; EC 3.4.22.15]
* 118422581: cathepsin L1-like [K01365; EC 3.4.22.15]
* 118422582: cathepsin L1-like [K01365; EC 3.4.22.15]
* 118415685: protein transport protein Sec61 subunit alpha [K10956]
* 118405828: protein transport protein Sec61 subunit beta-like [K09481]
* 118403933: protein transport protein Sec61 subunit gamma [K07342]
* 118431787: calreticulin-like [K08057]
* 118419134: calnexin-like isoform X1 [K08054]
* 118425120: perlucin-like protein [K10066]
* 118429911: perlucin-like protein [K10066]
* 118430695: collectin-11-like [K10066]
* 118424962: integrin alpha-5-like [K06484]
* 118423986: integrin beta-1-like [K05719]
* 118409649: integrin beta-1-like [K05719]
* 118423864: thrombospondin-2-like isoform X1 [K04659]
* 118406477: cartilage oligomeric matrix protein-like [K04659]
* 118406912: cartilage oligomeric matrix protein-like isoform X1 [K04659]
* 118407973: cartilage oligomeric matrix protein-like [K04659]
* 118424189: cartilage oligomeric matrix protein-like [K04659]
* 118424195: neurogenic locus notch homolog protein 1-like [K04659]
* 118424933: uncharacterized protein LOC118424933 [K04659]
* 118411665: uncharacterized protein LOC118411665 [K06560]
* 118403649: uncharacterized protein LOC118403649 [K06560]
* 118411324: uncharacterized protein LOC118411324 isoform X1 [K06560]
* 118411508: uncharacterized protein LOC118411508 [K06560]
* 118417473: uncharacterized protein LOC118417473 [K06560]
* 118416605: hepatic lectin-like [K06563]
* 118426292: collectin-10-like [K06563]
* 118427168: CD209 antigen-like protein A [K06563]
* 118427169: CD209 antigen-like protein A [K06563]
* 118427170: CD209 antigen-like protein A [K06563]
* 118428134: collectin-10-like [K06563]
* 118428303: C-type lectin domain family 4 member F-like [K06563]
* 118422218: CD209 antigen-like protein E [K06563]
* 118431123: hepatic lectin-like [K06563]
* 118422792: CD209 antigen-like protein E [K06563]
* 118415460: scavenger receptor class A member 5-like [K13884]
* 118412973: scavenger receptor class B member 1-like [K13885]
* 118417857: cytochrome b-245 light chain-like [K08009]
* 118423236: cytochrome b-245 heavy chain-like [K21421; EC 1.-.-.-]
* 118403242: ras-related protein ced-10-like [K04392]
* 118423843: ras-related C3 botulinum toxin substrate 1-like [K04392]
* 118416533: ras-related C3 botulinum toxin substrate 1-like [K04392]
* 118416536: ras-related C3 botulinum toxin substrate 1-like [K04392]
* 118428683: ras-related C3 botulinum toxin substrate 1 [K04392]
* 118426287: neutrophil cytosol factor 1-like [K08011]
* 118426515: uncharacterized protein LOC118426515 [K08011]
* 118421961: neutrophil cytosol factor 2-like [K08010]
* 118428597: neutrophil cytosol factor 4-like [K08012]
